Organism: Trochodendron aralioides
Source: MapMan bin assignment (PLAZA 5.0)

Regulatory protein (2):
TAR375G0876, TAR628G1416

Transcription factor (1):
TAR371G0619

Homolog pairing factor (2):
TAR622G1117, TAR374G1082

Chromosome axis protein (2):
TAR365G0925, TAR636G0087

Chromosome axis protein (3):
TAR628G0719, TAR633G2366, TAR636G0634

MapMan bin: Cell cycle organisation > mitosis and meiosis > meiotic recombination > meiotic initiation
Identifier: 13.3.5.1
Parent bin: Cell cycle organisation > mitosis and meiosis > meiotic recombination
Child terms with annotated genes: Cell cycle organisation > mitosis and meiosis > meiotic recombination > meiotic initiation > regulatory protein (DYAD/SWI1) (2); Cell cycle organisation > mitosis and meiosis > meiotic recombination > meiotic initiation > transcription factor (MMD1/DUET) (1); Cell cycle organisation > mitosis and meiosis > meiotic recombination > meiotic initiation > homolog pairing factor (ASY1) (2); Cell cycle organisation > mitosis and meiosis > meiotic recombination > meiotic initiation > chromosome axis protein (ASY3) (2); Cell cycle organisation > mitosis and meiosis > meiotic recombination > meiotic initiation > chromosome axis protein (ASY4) (3)
